Phenylalanine, tyrosine and tryptophan biosynthesis - Cannabis sativa (hemp)
KEGG pathway csav00400
Organism: Cannabis sativa (hemp) (Eukaryotes > Plants > Eudicots > Hemp family)
Genes are placed on KEGG's reference pathway by orthology. The organism may not use every step.
Class: Metabolism > Amino acid metabolism

Tryptophan biosynthesis, chorismate => tryptophan (module M00023, complete in this genome)
Step 1: Chorismate => Anthranilate. Chorismate + Ammonia <=> Anthranilate + Pyruvate + H2O (R00985, EC 4.1.3.27). Catalysed by anthranilate synthase component I: 115705837, 115718896; anthranilate synthase component II: 115724080. Alternatively: Chorismate + L-Glutamine <=> Anthranilate + Pyruvate + L-Glutamate (R00986, EC 4.1.3.27). Catalysed by anthranilate synthase component I: 115705837, 115718896; anthranilate synthase component II: 115724080.
Step 2: Anthranilate <=> N-(5-Phospho-D-ribosyl)anthranilate. N-(5-Phospho-D-ribosyl)anthranilate + Diphosphate <=> Anthranilate + 5-Phospho-alpha-D-ribose 1-diphosphate (R01073, EC 2.4.2.18). Catalysed by anthranilate phosphoribosyltransferase: 115709912.
Step 3: N-(5-Phospho-D-ribosyl)anthranilate <=> 1-(2-Carboxyphenylamino)-1-deoxy-D-ribulose 5-phosphate (R03509, EC 5.3.1.24). Catalysed by phosphoribosylanthranilate isomerase: 115721922.
Step 4: 1-(2-Carboxyphenylamino)-1-deoxy-D-ribulose 5-phosphate <=> Indoleglycerol phosphate. 1-(2-Carboxyphenylamino)-1-deoxy-D-ribulose 5-phosphate <=> Indoleglycerol phosphate + CO2 + H2O (R03508, EC 4.1.1.48). Catalysed by indole-3-glycerol phosphate synthase: 115699744.
Step 5: Indoleglycerol phosphate <=> L-Tryptophan. L-Serine + Indoleglycerol phosphate <=> L-Tryptophan + D-Glyceraldehyde 3-phosphate + H2O (R02722, EC 4.2.1.20). Catalysed by tryptophan synthase alpha chain: 115715024; tryptophan synthase beta chain: 115707802, 115708000; tryptophan synthase beta chain: 115700580.

Phenylalanine biosynthesis, chorismate => arogenate => phenylalanine (module M00910, complete in this genome)
Step 1: Chorismate <=> Prephenate (R01715, EC 5.4.99.5). Catalysed by chorismate mutase: 115694782, 115699048, 115700776.
Step 2: Prephenate => L-Arogenate. Oxaloacetate + L-Arogenate <=> L-Aspartate + Prephenate (R01731, EC 2.6.1.78). Catalysed by bifunctional aspartate aminotransferase and glutamate/aspartate-prephenate aminotransferase: 115712503, 115712504. Alternatively: L-Arogenate + 2-Oxoglutarate <=> Prephenate + L-Glutamate (R07276, EC 2.6.1.79). Catalysed by bifunctional aspartate aminotransferase and glutamate/aspartate-prephenate aminotransferase: 115712503, 115712504.
Step 3: L-Arogenate => L-Phenylalanine. L-Arogenate <=> L-Phenylalanine + H2O + CO2 (R00691, EC 4.2.1.51, 4.2.1.91). Catalysed by arogenate/prephenate dehydratase: 115698788, 115719371, 115721090, 133038784.

Shikimate pathway, phosphoenolpyruvate + erythrose-4P => chorismate (module M00022, partly present)
Step 1: Phosphoenolpyruvate + D-Erythrose 4-phosphate => 2-Dehydro-3-deoxy-D-arabino-heptonate 7-phosphate. Phosphoenolpyruvate + D-Erythrose 4-phosphate + H2O <=> 2-Dehydro-3-deoxy-D-arabino-heptonate 7-phosphate + Orthophosphate (R01826, EC 2.5.1.54). Catalysed by 3-deoxy-7-phosphoheptulonate synthase: 115715692, 115724690.
Step 2: 2-Dehydro-3-deoxy-D-arabino-heptonate 7-phosphate => 3-Dehydroquinate. 2-Dehydro-3-deoxy-D-arabino-heptonate 7-phosphate <=> 3-Dehydroquinate + Orthophosphate (R03083, EC 4.2.3.4). Catalysed by 3-dehydroquinate synthase: 115702672.
Step 3: 3-Dehydroquinate <=> 3-Dehydroshikimate. 3-Dehydroquinate <=> 3-Dehydroshikimate + H2O (R03084, EC 4.2.1.10). Catalysed by 3-dehydroquinate dehydratase / shikimate dehydrogenase: 115714042, 115719020, 115720931, 115721291.
Step 4: 3-Dehydroshikimate <=> Shikimate. Shikimate + NADP+ <=> 3-Dehydroshikimate + NADPH + H+ (R02413, EC 1.1.1.25). Catalysed by 3-dehydroquinate dehydratase / shikimate dehydrogenase: 115714042, 115719020, 115720931, 115721291.
Step 5: Shikimate => Shikimate 3-phosphate. Reaction R02412. No gene is listed for this step.
Step 6: Shikimate 3-phosphate <=> 5-O-(1-Carboxyvinyl)-3-phosphoshikimate. Phosphoenolpyruvate + Shikimate 3-phosphate <=> Orthophosphate + 5-O-(1-Carboxyvinyl)-3-phosphoshikimate (R03460, EC 2.5.1.19). Catalysed by 3-phosphoshikimate 1-carboxyvinyltransferase: 115705595.
Step 7: 5-O-(1-Carboxyvinyl)-3-phosphoshikimate => Chorismate. 5-O-(1-Carboxyvinyl)-3-phosphoshikimate <=> Chorismate + Orthophosphate (R01714, EC 4.2.3.5). Catalysed by chorismate synthase: 115706741, 115723415.

Phenylalanine biosynthesis, chorismate => phenylpyruvate => phenylalanine (module M00024, partly present)
Step 1: Chorismate <=> Prephenate. Reaction R01715 (115694782, 115699048, 115700776), as in step 1 of module M00910.
Step 2: Prephenate => Phenylpyruvate. Prephenate <=> Phenylpyruvate + H2O + CO2 (R01373, EC 4.2.1.51, 4.2.1.91). Catalysed by arogenate/prephenate dehydratase: 115698788, 115719371, 115721090, 133038784.
Step 3: Phenylpyruvate <=> L-Phenylalanine. L-Phenylalanine + 2-Oxoglutarate <=> Phenylpyruvate + L-Glutamate (R00694, EC 2.6.1.1, 2.6.1.5, 2.6.1.9). Catalysed by aspartate aminotransferase, chloroplastic: 115699837; tyrosine aminotransferase: 115698185, 115698780, 115699415, 115699416; histidinol-phosphate aminotransferase: 115716691; aspartate aminotransferase, cytoplasmic: 115697796, 115697874, 115697888; aspartate aminotransferase, mitochondrial: 115696908, 115699642; bifunctional aspartate aminotransferase and glutamate/aspartate-prephenate aminotransferase: 115712503, 115712504.

Further reactions
3-(4-Hydroxyphenyl)pyruvate <=> L-Tyrosine. L-Tyrosine + 2-Oxoglutarate <=> 3-(4-Hydroxyphenyl)pyruvate + L-Glutamate (R00734, EC 2.6.1.1, 2.6.1.5, 2.6.1.9). Catalysed by aspartate aminotransferase, chloroplastic: 115699837; tyrosine aminotransferase: 115698185, 115698780, 115699415, 115699416; histidinol-phosphate aminotransferase: 115716691; aspartate aminotransferase, cytoplasmic: 115697796, 115697874, 115697888; aspartate aminotransferase, mitochondrial: 115696908, 115699642; bifunctional aspartate aminotransferase and glutamate/aspartate-prephenate aminotransferase: 115712503, 115712504.
L-Arogenate => L-Tyrosine. L-Arogenate + NADP+ <=> L-Tyrosine + CO2 + NADPH + H+ (R00733, EC 1.3.1.78). Catalysed by arogenate dehydrogenase (NADP+), plant: 115703598, 115707881, 115725067, 133033635.
Indoleglycerol phosphate <=> Indole. Indoleglycerol phosphate <=> Indole + D-Glyceraldehyde 3-phosphate (R02340, EC 4.2.1.20). Catalysed by tryptophan synthase alpha chain: 115715024; tryptophan synthase beta chain: 115707802, 115708000; tryptophan synthase beta chain: 115700580.
Indole => L-Tryptophan. L-Serine + Indole <=> L-Tryptophan + H2O (R00674, EC 4.2.1.20). Catalysed by tryptophan synthase alpha chain: 115715024; tryptophan synthase beta chain: 115707802, 115708000; tryptophan synthase beta chain: 115700580.

Modules complete in this genome
Tryptophan biosynthesis, chorismate => tryptophan (M00023)
Tyrosine biosynthesis, chorismate => arogenate => tyrosine (M00040)
Phenylalanine biosynthesis, chorismate => arogenate => phenylalanine (M00910)
